# Carbon fixation in photosynthetic organisms - Metallosphaera tengchongensis
KEGG pathway mten00710
Organism: Metallosphaera tengchongensis (Prokaryotes > Archaea > Thermoproteota > Metallosphaera)
The steps and any description are KEGG's general ones. This genome's genes are matched to them by orthology.
Class: Metabolism > Energy metabolism

CAM (Crassulacean acid metabolism), dark (module M00168, complete in this genome):
1. Phosphoenolpyruvate + CO2 => Oxaloacetate. Orthophosphate + Oxaloacetate <=> H2O + Phosphoenolpyruvate + CO2 (R00345, EC 4.1.1.31). Catalysed by phosphoenolpyruvate carboxylase: GWK48_08660.
2. Oxaloacetate => (S)-Malate. (S)-Malate + NAD+ <=> Oxaloacetate + NADH + H+ (R00342, EC 1.1.1.37). Catalysed by malate dehydrogenase: GWK48_06850.

Further reactions:
  3-Phospho-D-glycerate => 3-Phospho-D-glyceroyl phosphate. ATP + 3-Phospho-D-glycerate <=> ADP + 3-Phospho-D-glyceroyl phosphate (R01512, EC 2.7.2.3). Catalysed by phosphoglycerate kinase: GWK48_01860.
  3-Phospho-D-glyceroyl phosphate => D-Glyceraldehyde 3-phosphate. D-Glyceraldehyde 3-phosphate + Orthophosphate + NAD+ <=> 3-Phospho-D-glyceroyl phosphate + NADH + H+ (R01061, EC 1.2.1.59). Catalysed by glyceraldehyde-3-phosphate dehydrogenase (NAD(P)+) (phosphorylating): GWK48_01855.
  3-Phospho-D-glyceroyl phosphate => D-Glyceraldehyde 3-phosphate. D-Glyceraldehyde 3-phosphate + Orthophosphate + NADP+ <=> 3-Phospho-D-glyceroyl phosphate + NADPH + H+ (R01063, EC 1.2.1.59). Catalysed by glyceraldehyde-3-phosphate dehydrogenase (NAD(P)+) (phosphorylating): GWK48_01855.
  D-Glyceraldehyde 3-phosphate <=> Glycerone phosphate (R01015, EC 5.3.1.1). Catalysed by triosephosphate isomerase (TIM): tpiA (GWK48_00830).
  D-Glyceraldehyde 3-phosphate + Glycerone phosphate => D-Fructose 1,6-bisphosphate. D-Fructose 1,6-bisphosphate <=> Glycerone phosphate + D-Glyceraldehyde 3-phosphate (R01068, EC 4.1.2.13). Catalysed by fructose-bisphosphate aldolase, class I: GWK48_06330.
  D-Fructose 6-phosphate + D-Glyceraldehyde 3-phosphate <=> D-Erythrose 4-phosphate + D-Xylulose 5-phosphate (R01067, EC 2.2.1.1). Catalysed by transketolase: GWK48_02845, GWK48_02850.
  D-Erythrose 4-phosphate + Glycerone phosphate => Sedoheptulose 1,7-bisphosphate. Sedoheptulose 1,7-bisphosphate <=> Glycerone phosphate + D-Erythrose 4-phosphate (R01829, EC 4.1.2.13). Catalysed by fructose-bisphosphate aldolase, class I: GWK48_06330.
  Sedoheptulose 7-phosphate + D-Glyceraldehyde 3-phosphate <=> D-Ribose 5-phosphate + D-Xylulose 5-phosphate (R01641, EC 2.2.1.1). Catalysed by transketolase: GWK48_02845, GWK48_02850.
  D-Ribose 5-phosphate <=> D-Ribulose 5-phosphate (R01056, EC 5.3.1.6). Catalysed by ribose 5-phosphate isomerase A: rpiA (GWK48_05250).

Modules complete in this genome:
  CAM (Crassulacean acid metabolism), dark (M00168)
